Organism: Davidia involucrata
Source: MapMan bin assignment (PLAZA 5.0)

Genes assigned to this bin (3):
- Dinv22067
- Dinv26724
- Dinv27388

MapMan bin: Vesicle trafficking > post-Golgi trafficking > vesicle tethering > RAB5-RAB7-dependent pathway > RAB5 nucleotide exchange factor (VPS9)
Identifier: 22.3.4.5.2
Parent bin: Vesicle trafficking > post-Golgi trafficking > vesicle tethering > RAB5-RAB7-dependent pathway
